Organism: Propionibacterium cyclohexanicum. Proteins placed by automatic annotation (unreviewed entries).

Sub-pathway: L-cysteine from L-serine
Step 1 of 2: serine O-acetyltransferase (EC 2.3.1.30). Genes: SAMN05443377_11373 (A0A1H9SJV8)
  L-serine + acetyl-CoA = O-acetyl-L-serine + CoA [RHEA:24560]

Pathway: L-cysteine biosynthesis (amino-acid biosynthesis) in Propionibacterium cyclohexanicum.
